Glycolate biosynthesis in Brevundimonas variabilis

Class: Organic acid metabolism. Proteins placed by automatic annotation (unreviewed entries).

Sub-pathway: glycolate from 2-phosphoglycolate
Step 1 of 1: phosphoglycolate phosphatase (EC 3.1.3.18). Genes: GGR13_000979 (A0A7W9CGV1)
  2-phosphoglycolate + H2O = glycolate + phosphate [RHEA:14369]
